# Homologous recombination - Thiobacillus denitrificans
KEGG pathway tbd03440
Organism: Thiobacillus denitrificans (Prokaryotes > Bacteria > Betaproteobacteria > Thiobacillus)
Derived from the reference map by orthology, which does not show that the pathway is active here.
Class: Genetic Information Processing > Replication and repair

Homologous recombination (HR) is essential for the accurate repair of DNA double-strand breaks (DSBs), potentially lethal lesions. HR takes place in the late S-G2 phase of the cell cycle and involves the generation of a single-stranded region of DNA, followed by strand invasion, formation of a Holliday junction, DNA synthesis using the intact strand as a template, branch migration and resolution. It is investigated that RecA/Rad51 family proteins play a central role. The breast cancer susceptibility protein Brca2 and the RecQ helicase BLM (Bloom syndrome mutated) are tumor suppressors that maintain genome integrity, at least in part, through HR.

Genes:
- Tbd_1771: RecJ exonuclease [K07462; EC 3.1.-.-]
- Tbd_0438: Single-strand binding protein [K03111]
- Tbd_2084: Recombination protein O, RecO [K03584]
- Tbd_0517: RecR protein [K06187]
- Tbd_2197: RecA DNA recombination protein [K03553]
- Tbd_2453: DNA polymerase A [K02335; EC 2.7.7.7]
- Tbd_2213: DNA recombination protein, RuvA [K03550]
- Tbd_2211: Holliday junction DNA helicase RuvB [K03551; EC 5.6.2.4]
- Tbd_2214: Crossover junction endodeoxyribonuclease RuvC [K01159; EC 3.1.21.10]
- Tbd_0469: ATP-dependent DNA helicase RecG [K03655; EC 5.6.2.4]
- Tbd_1077: Predicted transcriptional regulator [K03655; EC 5.6.2.4]
- Tbd_0858: DNA polymerase III, alpha subunit [K02337; EC 2.7.7.7]
- Tbd_0002: DNA polymerase III, beta chain [K02338; EC 2.7.7.7]
- Tbd_0515: DNA polymerase subunits gamma and tau [K02343; EC 2.7.7.7]
- Tbd_2443: DNA polymerase III, delta subunit [K02340; EC 2.7.7.7]
- Tbd_1542: DNA polymerase III delta prime subunit [K02341; EC 2.7.7.7]
- Tbd_0089: Exonuclease [K02342; EC 2.7.7.7]
- Tbd_0827: DNA polymerase III, epsilon subunit [K02342; EC 2.7.7.7]
- Tbd_1662: DNA polymerase III, epsilon subunit [K02342; EC 2.7.7.7]
- Tbd_0579: putative DNA polymerase III chi subunit [K02339; EC 2.7.7.7]
- Tbd_2781: Primosomal protein n [K04066; EC 5.6.2.4]
- Tbd_2104: putative primosomal replication protein [K02686]
